A pathway in Rattus norvegicus.

How the pathway is wired (the order is not curated; it follows the arrows of the diagram):
1. [Chylomicron & XXL VLDL] is converted to [XL VLDL]
2. [XL VLDL] is converted to [L VLDL]
3. [L VLDL] is converted to [M VLDL]
4. [M VLDL] is converted to [S VLDL]
5. [S VLDL] is converted to [XS VLDL]
6. [XS VLDL] is converted to [IDL]
7. [IDL] leads to [L LDL]
8. [L LDL] leads to [M LDL]
9. [M LDL] leads to [S LDL]
10. Triglyceride is converted to Triglyceride (catalysed by Lpl, Lipc)
11. Triglyceride is converted to Triglyceride (catalysed by Lipc, Lpl)
12. Triglyceride is converted to Triglyceride
13. Phospholipid is converted to Phospholipid (catalysed by Pltp)
14. Triglyceride is converted to Triglyceride (catalysed by CETP)
15. Cholesterol ester is converted to Cholesterol ester (catalysed by CETP)
16. [S HDL] is converted to [M HDL]
17. [M HDL] is converted to [L HDL]
18. [L HDL] is converted to [XL HDL]
19. Triglyceride is converted to Triglyceride (catalysed by Lipc)
20. Free cholesterol is converted to Cholesterol ester (catalysed by Lcat)

Also drawn, without a connecting line: Cholesterol ester; Phospholipid; Triglyceride

Members (9): Apob, Apoe, Apoc2, Lcat, Lpl, Apoa1, Lipc, Apoc3, Pltp

Compounds: Cholesterol ester (ChEBI XXL-VLDL-CE), Triglyceride (ChEBI XXL-VLDL-TG), Phospholipid (ChEBI XXL-VLDL-PL), Free cholesterol (ChEBI XXL-VLDL-FC), Cholesterol ester (ChEBI XL-VLDL-CE), Triglyceride (ChEBI XL-VLDL-TG), Phospholipid (ChEBI XL-VLDL-PL), Free cholesterol (ChEBI XL-VLDL-FC), Cholesterol ester (ChEBI IDL-CE), Triglyceride (ChEBI IDL-TG), Phospholipid (ChEBI IDL-PL), Free cholesterol (ChEBI IDL-FC), Cholesterol ester (ChEBI L-VLDL-CE), Triglyceride (ChEBI L-VLDL-TG), Phospholipid (ChEBI L-VLDL-PL), Free cholesterol (ChEBI L-VLDL-FC), Cholesterol ester (ChEBI M-VLDL-CE), Triglyceride (ChEBI M-VLDL-TG), Phospholipid (ChEBI M-VLDL-PL), Free cholesterol (ChEBI M-VLDL-FC), Cholesterol ester (ChEBI S-VLDL-CE), Triglyceride (ChEBI S-VLDL-TG), Phospholipid (ChEBI S-VLDL-PL), Free cholesterol (ChEBI S-VLDL-FC), Cholesterol ester (ChEBI XS-VLDL-CE), Triglyceride (ChEBI XS-VLDL-TG), Phospholipid (ChEBI XS-VLDL-PL), Free cholesterol (ChEBI XS-VLDL-FC), Cholesterol ester (ChEBI L-LDL-CE), Triglyceride (ChEBI L-LDL-TG), Phospholipid (ChEBI L-LDL-PL), Free cholesterol (ChEBI L-LDL-FC), Cholesterol ester (ChEBI M-LDL-CE), Triglyceride (ChEBI M-LDL-TG), Phospholipid (ChEBI M-LDL-PL), Free cholesterol (ChEBI M-LDL-FC), Cholesterol ester (ChEBI S-LDL-CE), Triglyceride (ChEBI S-LDL-TG), Phospholipid (ChEBI S-LDL-PL), Free cholesterol (ChEBI S-LDL-FC), Cholesterol ester (ChEBI S-HDL-CE), Triglyceride (ChEBI S-HDL-TG), Phospholipid (ChEBI S-HDL-PL), Free cholesterol (ChEBI S-HDL-FC), Cholesterol ester (ChEBI M-HDL-CE), Triglyceride (ChEBI M-HDL-TG), Phospholipid (ChEBI M-HDL-PL), Free cholesterol (ChEBI M-HDL-FC), Cholesterol ester (ChEBI L-HDL-CE), Triglyceride (ChEBI L-HDL-TG), Phospholipid (ChEBI L-HDL-PL), Free cholesterol (ChEBI L-HDL-FC), Cholesterol ester (ChEBI XL-HDL-CE), Triglyceride (ChEBI XL-HDL-TG), Phospholipid (ChEBI XL-HDL-PL), Free cholesterol (ChEBI XL-HDL-FC), Phospholipids (CHEBI:16247), Triglyceride (ChEBI VLDL-TG), Free cholesterol (CHEBI:50404), Cholesterol ester (ChEBI VLDL-CE), Triglyceride (ChEBI HDL-TG), Cholesterol ester (ChEBI HDL-CE), Phospholipid (ChEBI LDL-PL), Triglyceride (ChEBI LDL-TG), Phospholipid (ChEBI HDL-PL), Phospholipid (ChEBI VLDL-PL), Cholesterol ester (ChEBI LDL-CE)

Pathway name: lipoprotein metabolism in peripheral tissues
Rattus norvegicus pathway, WikiPathways WP5620
This pathway was inferred from Homo sapiens pathway WP5620.gpml (WP5620_r20260205154200) with a 98.0% conversion rate.

This pathway incorporates different lipoprotein classes as well as their subclasses and components. It includes how these particles and their compositions transfer in peripheral tissues and the enzymes that are involved.

Linked pathways: Chylomicron & XXL VLDL; XL VLDL; IDL; L VLDL; M VLDL; S VLDL; XS VLDL; L LDL; M LDL; S LDL; S HDL; M HDL; L HDL; XL HDL
Diagram labels: VLDL; LDL; HDL
Notes on components:
- Cholesterol ester: Cholesterol esters in chylomicrons and extremely large VLDL
- Triglyceride: Triglycerides in chylomicrons and extremely large VLDL
- [Chylomicron & XXL VLDL]: A large lipoprotein particle (diameter 75-1200 nm) composed of a central core of triglycerides and cholesterol surrounded by a protein-phospholipid coating. The proteins include one molecule of apolipoprotein B-48 and may include a variety of apolipoproteins, including APOAs, APOCs and APOE. Chylomicrons are found in blood or lymph and carry lipids from the intestines into other body tissues.
- Phospholipid: Phospholipids in chylomicrons and extremely large VLDL
- Free cholesterol: Free cholesterol in chylomicrons and extremely large VLDL
- Cholesterol ester: Cholesterol esters in very large VLDL
- Triglyceride: Triglycerides in very large VLDL
- Phospholipid: Phospholipids in very large VLDL
- Free cholesterol: Free cholesterol in very large VLDL
- [XL VLDL]: A triglyceride-rich lipoprotein particle that is typically composed of APOB100, APOE and APOCs and has a density of about 1.006 g/ml and a diameter of between 20-80 nm. It is found in blood and transports endogenous products (newly synthesized cholesterol and triglycerides) from the liver.
- Cholesterol ester: Cholesterol esters in IDL
- Triglyceride: Triglycerides in IDL
- Phospholipid: Phospholipids in IDL
- Free cholesterol: Free cholesterol in IDL
- [IDL]: A triglyceride-rich lipoprotein particle that typically contains APOB100, APOE and APOCs and has a density of 1.006-1.019 g/ml and a diameter of between 25-30 nm. IDL particles are found in blood and are formed by the delipidation of very-low-density lipoprotein particles (VLDL). IDL particles are removed from blood by the liver, following binding to the APOE receptor, or are converted to low-density lipoprotein (LDL).
- Cholesterol ester: Cholesterol esters in large VLDL
- Triglyceride: Triglycerides in large VLDL
- Phospholipid: Phospholipids in large VLDL
- Free cholesterol: Free cholesterol in large VLDL
- [L VLDL]: A triglyceride-rich lipoprotein particle that is typically composed of APOB100, APOE and APOCs and has a density of about 1.006 g/ml and a diameter of between 20-80 nm. It is found in blood and transports endogenous products (newly synthesized cholesterol and triglycerides) from the liver.
- Cholesterol ester: Cholesterol esters in mdeium VLDL
- Triglyceride: Triglycerides in medium VLDL
- Phospholipid: Phospholipids in medium VLDL
- Free cholesterol: Free cholesterol in medium VLDL
- Cholesterol ester: Cholesterol esters in small VLDL
- Triglyceride: Triglycerides in small VLDL
- Phospholipid: Phospholipids in small VLDL
- Free cholesterol: Free cholesterol in small VLDL
- [S VLDL]: A triglyceride-rich lipoprotein particle that is typically composed of APOB100, APOE and APOCs and has a density of about 1.006 g/ml and a diameter of between 20-80 nm. It is found in blood and transports endogenous products (newly synthesized cholesterol and triglycerides) from the liver.
- Cholesterol ester: Cholesterol esters in very small VLDL
- Triglyceride: Triglycerides in very small VLDL
- Phospholipid: Phospholipids in very small VLDL
- Free cholesterol: Free cholesterol in very small VLDL
- [XS VLDL]: A triglyceride-rich lipoprotein particle that is typically composed of APOB100, APOE and APOCs and has a density of about 1.006 g/ml and a diameter of between 20-80 nm. It is found in blood and transports endogenous products (newly synthesized cholesterol and triglycerides) from the liver.
- Cholesterol ester: Cholesterol esters in large LDL
- Triglyceride: Triglycerides in large LDL
- Phospholipid: Phospholipids in large LDL
- Free cholesterol: Free cholesterol in large LDL
- [L LDL]: A lipoprotein particle, rich in cholesterol esters and low in triglycerides that is typically composed of APOB100 and APOE and has a density of 1.02-1.06 g/ml and a diameter of between 20-25 nm. LDL particles are formed from VLDL particles (via IDL) by the loss of triglyceride and gain of cholesterol ester. They transport endogenous cholesterol (and to some extent triglycerides) from peripheral tissues back to the liver.
- Cholesterol ester: Cholesterol esters in medium LDL
- Triglyceride: Triglycerides in medium LDL
- Phospholipid: Phospholipids in medium LDL
- Free cholesterol: Free cholesterol in medium LDL
- [M LDL]: A lipoprotein particle, rich in cholesterol esters and low in triglycerides that is typically composed of APOB100 and APOE and has a density of 1.02-1.06 g/ml and a diameter of between 20-25 nm. LDL particles are formed from VLDL particles (via IDL) by the loss of triglyceride and gain of cholesterol ester. They transport endogenous cholesterol (and to some extent triglycerides) from peripheral tissues back to the liver.
- Cholesterol ester: Cholesterol esters in small LDL
- Triglyceride: Triglycerides in small LDL
- Phospholipid: Phospholipids in small LDL
- Free cholesterol: Free cholesterol in small LDL
- [S LDL]: A lipoprotein particle, rich in cholesterol esters and low in triglycerides that is typically composed of APOB100 and APOE and has a density of 1.02-1.06 g/ml and a diameter of between 20-25 nm. LDL particles are formed from VLDL particles (via IDL) by the loss of triglyceride and gain of cholesterol ester. They transport endogenous cholesterol (and to some extent triglycerides) from peripheral tissues back to the liver.
- Cholesterol ester: Cholesterol esters in small HDL
- Triglyceride: Triglycerides in small HDL
- Phospholipid: Phospholipids in small HDL
- Free cholesterol: Free cholesterol in very large HDL
- [S HDL]: A lipoprotein particle with a high density (typically 1.063-1.21 g/ml) and a diameter of 5-10 nm that contains APOAs and may contain APOCs and APOE; found in blood and carries lipids from body tissues to the liver as part of the reverse cholesterol transport process.
- Cholesterol ester: Cholesterol esters in medium HDL
- Triglyceride: Triglycerides in mediumHDL
- Phospholipid: Phospholipids in medium HDL
- Free cholesterol: Free cholesterol in medium HDL
- [M HDL]: A lipoprotein particle with a high density (typically 1.063-1.21 g/ml) and a diameter of 5-10 nm that contains APOAs and may contain APOCs and APOE; found in blood and carries lipids from body tissues to the liver as part of the reverse cholesterol transport process.
- Cholesterol ester: Cholesterol esters in large HDL
- Triglyceride: Triglycerides in large HDL
- Phospholipid: Phospholipids in large HDL
- Free cholesterol: Free cholesterol in large HDL
- [L HDL]: A lipoprotein particle with a high density (typically 1.063-1.21 g/ml) and a diameter of 5-10 nm that contains APOAs and may contain APOCs and APOE; found in blood and carries lipids from body tissues to the liver as part of the reverse cholesterol transport process.
- Cholesterol ester: Cholesterol esters in very large HDL
- Triglyceride: Triglycerides in very large HDL
- Phospholipid: Phospholipids in very large HDL
- [XL HDL]: A lipoprotein particle with a high density (typically 1.063-1.21 g/ml) and a diameter of 5-10 nm that contains APOAs and may contain APOCs and APOE; found in blood and carries lipids from body tissues to the liver as part of the reverse cholesterol transport process.
- Apob: Structure; receptor ligand
- Apoe: Substrate for LDLr; chylomicron remnant receptor
- Apoc2: Lipoprotein lipase activato
- Lcat: lecithin-cholesterol acyltransferase
- Lpl: lipoprotein lipase
- CETP: cholesteryl ester transfer protein, plasma
- Apoa1: apolipoprotein A-I
- Lipc: lipase, hepatic
- Apoc3: Hepatic lipase inhibitor
- Pltp: phospholipid transfer protein
References:
- Nguyen P et al. (2008) Liver lipid metabolism. J Anim Physiol Anim Nutr (Berl). PMID 18477307